Rhodotorula_sp_JG_1b (RamanLab/Metabolic-Modelling-of-the-ISS-Microbiome): Glycoprotein Metabolism
Organism: Rhodotorula sp.
4 reactions and 6 genes.
The model file names no subsystems; reactions are grouped by the subsystem or pathway that their identifiers have in BiGG, VMH, KEGG or MetaCyc, so a group may be only a fragment of its pathway.

- Dolichyl phosphate [cytosol] + GDP-mannose [cytosol] -> GDP [cytosol] + Dolichyl phosphate D-mannose [r0]. Dolichyl phosphate D mannosyltransferase, encoded by RHOSPDRAFT_18726.
- Dolichyl phosphate D-mannose -> Dolichyl phosphate + H+ + Mannan in the r0. Dolichyl-phosphate-mannose--protein mannosyltransferase, endoplasmic reticular, encoded by RHOSPDRAFT_30557 and RHOSPDRAFT_30391 and RHOSPDRAFT_15637.
- GDP-mannose + (alpha-D-mannosyl)2-beta-D-mannosyl-diacetylchitobiosyldiphosphodolichol -> GDP + H+ + (alpha-D-mannosyl)3-beta-D-mannosyl-diacetylchitodiphosphodolichol in the g0. Glycolipid 1,2-alpha-D-mannosyltransferase, Golgi apparatus, encoded by RHOSPDRAFT_22447 and RHOSPDRAFT_28333.
- GDP-mannose + (alpha-D-mannosyl)3-beta-D-mannosyl-diacetylchitodiphosphodolichol -> GDP + H+ + (alpha-D-Mannosyl)4-beta-D-mannosyl-diacetylchitobiosyldiphosphodolichol in the g0. Glycolipid 1,2-alpha-D-mannosyltransferase, Golgi apparatus, encoded by RHOSPDRAFT_22447 and RHOSPDRAFT_28333.